Organism: Succinivibrio dextrinosolvens. Proteins placed by automatic annotation (unreviewed entries).

Sub-pathway: CoA from (R)-pantothenate
Step 1 of 5: pantothenate kinase (EC 2.7.1.33). Genes: coaA (SAMN04487865_11088, A0A662ZF59)
  (R)-pantothenate + ATP = (R)-4'-phosphopantothenate + ADP + H(+) [RHEA:16373]
Step 3 of 5: phosphopantothenoylcysteine decarboxylase (EC 4.1.1.36); phosphopantothenate--cysteine ligase (CTP) (EC 6.3.2.5). Genes: coaBC (SAMN04487865_100295, A0A662Z6F4)
  N-[(R)-4-phosphopantothenoyl]-L-cysteine + H(+) = (R)-4'-phosphopantetheine + CO2 [RHEA:16793]
  (R)-4'-phosphopantothenate + L-cysteine + CTP = N-[(R)-4-phosphopantothenoyl]-L-cysteine + CMP + diphosphate + H(+) [RHEA:19397]
Step 4 of 5: pantetheine-phosphate adenylyltransferase (EC 2.7.7.3). Genes: coaD (SAMN04487865_100250, A0A662Z6A5)
  (R)-4'-phosphopantetheine + ATP + H(+) = 3'-dephospho-CoA + diphosphate [RHEA:19801]
Step 5 of 5: dephospho-CoA kinase (EC 2.7.1.24). Genes: coaE (SAMN04487865_104110, A0A662ZAL5)
  3'-dephospho-CoA + ATP = ADP + CoA + H(+) [RHEA:18245]

Pathway: coenzyme A biosynthesis (cofactor biosynthesis) in Succinivibrio dextrinosolvens.
